Fruitfly-GEM: Sphingolipid metabolism
Organism: Drosophila melanogaster
67 reactions and 47 genes.

reaction | equation | compartment | EC | gene rule | PMID
acyl-CoA:sphingosine N-acyltransferase | ceramide pool + CoA + H+ → sphingosine + acyl-CoA pool | Golgi apparatus | 3.5.1.23 | bwa or CDase | 16940153
Palmitoyl-CoA:L-serine C-palmitoyltransferase (decarboxylating) | H+ + palmitoyl-CoA + serine → 3-dehydrosphinganine + CO2 + CoA | cytosol | 2.3.1.50 | Spt-I and lace | 17023427, 9363775, 17331073, 11242114, 10722674, 12704216, 1317856
Sphinganine:NADP+ 3-oxidoreductase | 3-dehydrosphinganine + H+ + NADPH → NADP+ + sphinganine | cytosol | 1.1.1.102 | Kdsr | 15328338, 1317856
ATP:sphinganine 1-phosphotransferase | ATP + sphinganine → ADP + H+ + sphinganine-1-phosphate | cytosol | 2.7.1.91 | Sk1 or Sk2 or Pdp1 | 10947957, 10751414, 10802064, 11410609, 2061324
3-sn-phosphatidate phosphohydrolase | H2O + sphinganine-1-phosphate → Pi + sphinganine | cytosol | 3.1.3.4 | wun or wun2 or CG11426 | 12411432, 12815058, 7575445
sphingosine N-acyltransferase (sphinganine) | sphinganine + acyl-CoA pool → CoA + dihydroceramide pool + H+ | cytosol | 2.3.1.24 | schlank | 16793762, 16100120, 18165233, 1317856, 9655376
dihydroceramide,ferrocytochrome b5:oxygen oxidoreductase (C4-hydroxylating) | dihydroceramide pool + H+ + NADPH + O2 → H2O + NADP+ + phytoceramide pool | cytosol | 1.14.-.- | ifc | 15063729
Phytoceramide amidohydrolase | H2O + phytoceramide pool → phytosphingosine + fatty acid pool | cytosol | 3.5.1.23 | bwa or CDase | 11356846
Sphingosine Kinase 1 | ATP + phytosphingosine → ADP + H+ + Phytosphingosine-1-Phosphate | cytosol | 2.7.1.91 | Sk1 | -
Sphingosine-1-Phosphate Lyase 1 (Phytosphingosine-1-Phosphate, Cytosol) | Phytosphingosine-1-Phosphate → ethanolamine-phosphate + 2-Hydroxyhexadecanal | cytosol | - | - | -
Sphinganine-1-phosphate pamlmitaldehyde-lyase | ethanolamine-phosphate + hexadecanal → sphinganine-1-phosphate | cytosol | 4.1.2.27 | Sply | 8558101, 11018465, 2061324, 5432798
N-acylsphingosine amidohydrolase | dihydroceramide pool + H2O ⇌ sphinganine + fatty acid pool | cytosol | 3.5.1.23 | bwa or CDase | 12133002, 4475632, 5810070
delta 4-desaturase, sphingolipid (dihydroceramide pool) | dihydroceramide pool + H+ + NADPH + O2 → ceramide pool + 2 H2O + NADP+ | cytosol | 1.14.-.- | ifc | 11937514, 9188692, 16137923, 9312549, 9677340, 8449895, 10880336, 10722759
acyl-CoA:sphingosine N-acyltransferase | ceramide pool + CoA + H+ → sphingosine + acyl-CoA pool | cytosol | 2.3.1.24 | schlank | 17713573, 1317856, 9655376
ATP:sphingosine 1-phosphotransferase | ATP + sphingosine → ADP + H+ + sphingosine-1-phosphate | cytosol | 2.7.1.91 | Sk1 or Sk2 or Pdp1 | 10947957, 10751414, 10802064, 11410609, 2061324
3-sn-phosphatidate phosphohydrolase | H2O + sphingosine-1-phosphate → Pi + sphingosine | cytosol | 3.1.3.4 | wun or wun2 or Lpin or CG11426 | 9705349
sphingosine-1-phosphate palmitaldehyde-lyase (phosphoethanolamine-forming) | sphingosine-1-phosphate → ethanolamine-phosphate + hexadecenal | cytosol | 4.1.2.27 | Sply | 18558101, 11018465, 2061324, 5432798
hexadecanal:NADP+ delta2-oxidoreductase | H+ + hexadecenal + NADPH → hexadecanal + NADP+ | cytosol | 1.3.1.27 | - | -
ATP:ceramide 1-phosphotransferase | ATP + ceramide pool → ADP + ceramide-1P pool + H+ | cytosol | 2.7.1.138 | Cerk | 11956206
3-sn-phosphatidate phosphohydrolase | ceramide-1P pool + H2O → ceramide pool + Pi | cytosol | 3.1.3.4 | wun or wun2 or Lpin or CG12746 or CG11426 | 8403799
UDP-glucose:N-acylsphingosine D-glucosyltransferase | ceramide pool + UDP-glucose → glucosylceramide pool + H+ + UDP | cytosol | 2.4.1.80 | GlcT | 10856719
D-Glucosyl-N-acylsphingosine glucohydrolase | glucosylceramide pool + H2O → ceramide pool + glucose | cytosol | 3.2.1.45 | CG33090 or CG9701 | 12133002, 4475632, 5810070
Ceramide Diffusion | ceramide pool [extracellular] ⇌ ceramide pool [cytosol] | several | - | - | -
dihydroceramide pool hydroxylation | dihydroceramide pool + H+ + NADH + O2 → ceramide pool + 2 H2O + NAD+ | cytosol | - | - | 10722759, 10880336, 11937514, 8449895
delta 4-desaturase, sphingolipid (dihydroceramide pool) | dihydroceramide pool + NADP+ → ceramide pool + H+ + NADPH | cytosol | - | ifc | -
delta 4-desaturase, sphingolipid (dihydroceramide pool) | dihydroceramide pool + FAD → ceramide pool + FADH2 | cytosol | - | ifc | -
Sphingolipid C-4 Hydroxylase (Des2) | dihydroceramide pool + H+ + NADPH + O2 → H2O + NADP+ + Phytoceramide | cytosol | - | ifc | -
ceramide cholinephosphotransferase (CDP-choline) | CDP-choline + ceramide pool ⇌ CMP + H+ + SM pool | endoplasmic reticulum | 2.7.8.3 | - | 10856719, 13610834
3-sn-phosphatidate phosphohydrolase | H2O + sphingosine-1-phosphate → Pi + sphingosine | extracellular | 3.1.3.4 | wun or wun2 or CG11426 | 9705349
Sphingomyelin cholinephosphohydrolase | H2O + SM pool → ceramide pool + H+ + phosphocholine | cytosol | 3.1.4.12 | nSMase or CG6962 or CG3376 | 10823942, 12885774, 37279
UDP-GlcNAc:betaGal beta-1,3-N-acetylglucosaminyltransferase (glucosylceramide pool) | glucosylceramide pool + UDP-galactose → H+ + LacCer pool + UDP | Golgi apparatus | 2.4.1.- | brn | -
alpha 1,4-galactosyltransferase (P blood group) (LacCer pool) | LacCer pool + UDP-galactose → globotriaosylceramide + H+ + UDP | Golgi apparatus | 2.4.1.228 | α4GT1 or α4GT2 | -
beta-1,3-N-acetylgalactosaminyltransferase 1 (globoside blood group) | globotriaosylceramide + UDP-N-acetyl-D-galactosamine → globoside + H+ + UDP | Golgi apparatus | 2.4.1.79 | brn | -
beta-1,3-galactosyltransferase (globoside) | globoside + UDP-galactose → galactosylgloboside + H+ + UDP | Golgi apparatus | 2.4.1.- | brn | -
UDP-GlcNAc:betaGal beta-1,3-N-acetylglucosaminyltransferase (G00097) | galactosylgloboside + UDP-N-acetylglucosamine → glcnac-gal-globoside + H+ + UDP | Golgi apparatus | 2.4.1.- | brn | -
glcnac-gal-globoside to gal-glcnac-gal-globoside conversion | glcnac-gal-globoside + UDP-galactose → gal-glcnac-gal-globoside + H+ + UDP | Golgi apparatus | 2.4.1.- | - | -
globotriaosylceramide to galthcrm heparan sulfate conversion | globotriaosylceramide + UDP-galactose → galthcrm heparan sulfate + H+ + UDP | Golgi apparatus | 2.4.1.- | - | -
UDP-GlcNAc:betaGal beta-1,3-N-acetylglucosaminyltransferase (galthcrm heparan sulfate) | galthcrm heparan sulfate + UDP-galactose → galgalthcrm heparan sulfate + H+ + UDP | Golgi apparatus | 2.4.1.- | brn | -
UDP-GlcNAc:betaGal beta-1,3-N-acetylglucosaminyltransferase | galgalthcrm heparan sulfate + UDP-galactose → galgalgalthcrm heparan sulfate + H+ + UDP | Golgi apparatus | 2.4.1.- | brn | -
GM2alpha to GM1alpha conversion | GM2alpha + UDP-galactose → GM1alpha + H+ + UDP | Golgi apparatus | 2.4.1.- | - | -
alpha-N-acetylgalactosaminidase (alpha-GalNAc-globoside) | alpha-GalNAc-globoside + H2O → globoside + N-acetylgalactosamine | lysosome | 3.2.1.49 | CG5731 | 1418679
Digalactosylceramide galactohydrolase | digalactosylceramide + H2O → D-galactosyl-N-acylsphingosine + galactose | lysosome | 3.2.1.22 | CG7997 | -
solute carrier (acetyl-CoA) | acetyl-CoA + GD3 → 9-O-acetylated-GD3 + CoA | cytosol | - | CG9706 | -
solute carrier (acetyl-CoA) | acetyl-CoA + GD3 → 9-O-acetylated-GD3 + CoA | Golgi apparatus | - | CG9706 | -
solute carrier (acetyl-CoA) | acetyl-CoA + GT3 → 9-O-acetylated-GT3 + CoA | cytosol | - | CG9706 | -
solute carrier (acetyl-CoA) | acetyl-CoA + GT3 → 9-O-acetylated-GT3 + CoA | Golgi apparatus | - | CG9706 | -
Sphinganine-1-phosphate pamlmitaldehyde-lyase | sphinganine-1-phosphate → ethanolamine-phosphate + hexadecanal | endoplasmic reticulum | 4.1.2.27 | Sply | -
sphingosine-1-phosphate lyase (sphingosine-1-phosphate) | H2O + sphingosine-1-phosphate → ethanolamine-phosphate + H+ + palmitate | endoplasmic reticulum | 4.1.2.27 | Sply | -
SM pool hydrolysis | H2O + SM pool → sphingosylphosphorylcholine + fatty acid pool | cytosol | - | - | -
sphingomyelin phosphodiesterase (sphingosylphosphorylcholine) | H2O + sphingosylphosphorylcholine → H+ + phosphocholine + sphingosine | cytosol | 3.1.4.12 | nSMase or CG6962 or CG3376 | -
UDP-glucose:N-acylsphingosine D-glucosyltransferase | ceramide pool + UDP-glucose → glucosylceramide pool + H+ + UDP | endoplasmic reticulum | 2.4.1.80 | GlcT | -
glucosylceramide pool to LacCer pool conversion | glucosylceramide pool + UDP-galactose → H+ + LacCer pool + UDP | endoplasmic reticulum | 2.4.1.- | β4GalT7 or PIG-V or β4GalNAcTA or Pgant7 or α4GT1 or α4GT2 or β4GalNAcTB or PIG-Z or Stt3A or PIG-M or brn or CG8673 or Stt3B or CG30036 or CG9109 or FucTB or Alg1 | 10856719
Beta-Galactosidase, Plasma Membrane | H2O + LacCer pool → galactose + glucosylceramide pool | extracellular | 3.2.1.23 | Ect3 | -
Beta-Glucosidase, Plasma Membrane (Gba2) | glucosylceramide pool + H2O → ceramide pool + glucose | extracellular | 3.2.1.45 | CG33090 | -
Beta-Galactosidase, Lysosomal | H2O + Ganglioside Gm1 → galactose + GM2 | lysosome | - | Ect3 or Sap-r | -
Hexosaminidase A, Lysosomal | GM2 + H2O → GM3 + N-acetylgalactosamine | lysosome | 3.2.1.52 | fdl | -
Beta-Galactosidase, Lysosomal | GA1 + H2O → GA2 + galactose | lysosome | - | Ect3 or Sap-r | -
Hexosaminidase A, Lysosomal Or Hexosaminidase B, Lysosomal | GA2 + H2O → LacCer pool + N-acetylgalactosamine | lysosome | 3.2.1.52 | fdl | -
beta-D-Galactosyl-1,4-beta-D-glucosylceramide galactohydrolase | H2O + LacCer pool → galactose + glucosylceramide pool | lysosome | 3.2.1.23 | CG9701 and (Ect3 or Gal) and Ect3 | -
Beta-Galactosidase, Lysosomal | GD1b + H2O → galactose + GD2 | lysosome | 3.2.1.23 | Ect3 | -
Hexosaminidase A, Lysosomal | GD2 + H2O → GD3 + N-acetylgalactosamine | lysosome | 3.2.1.52 | fdl | -
Beta-Galactosidase Lysosomal | GM1alpha + H2O → galactose + GM2alpha | lysosome | 3.2.1.23 | Ect3 | -
Hexosaminidase A, Plasma Membrane | GM2 + H2O → GM3 + N-acetylgalactosamine | extracellular | 3.2.1.52 | fdl | -
Sialidase, Plasma Membrane (Neu3) | GD1c + H2O → GM1b + N-acetylneuraminate | extracellular | - | - | -
Sphingomyelin Synthase | ceramide pool + PC-LD pool → 1,2-diacylglycerol-LD-PC pool + SM pool | nucleus | - | - | -
Sphingosine Kinase 2 | ATP + sphingosine → ADP + H+ + sphingosine-1-phosphate | nucleus | 2.7.1.91 | Sk1 or Sk2 | -
Sphingosine Kinase 2 | ATP + sphinganine → ADP + H+ + sphinganine-1-phosphate | nucleus | 2.7.1.91 | Sk1 or Sk2 | -

Genes: ifc, bwa, CDase, Spt-I, lace, Kdsr, Sk1, Sk2, Pdp1, wun, wun2, CG11426, Sply, schlank, Cerk, GlcT, CG33090, CG9701, β4GalT7, PIG-V, β4GalNAcTA, Pgant7, α4GT1, α4GT2, β4GalNAcTB, PIG-Z, Stt3A, PIG-M, brn, CG8673, Stt3B, CG30036, CG9109, FucTB, Alg1, Lpin, CG12746, Ect3, Gal, nSMase, CG6962, CG3376, CG5731, CG7997, CG9706, Sap-r, fdl